A KEGG organism pathway
Organism: Vibrio sabulosilitoris MAO6
The steps and any description are KEGG's general ones. This genome's genes are matched to them by orthology.
Only part of this genome's gene assignments is listed here.

## Reactions
* L-Aspartate => 4-Phospho-L-aspartate. ATP + L-Aspartate <=> ADP + 4-Phospho-L-aspartate (R00480, EC 2.7.2.4). Catalysed by aspartate kinase: lysC (MAO6_07580); bifunctional aspartokinase / homoserine dehydrogenase 1: thrA (MAO6_09270).
* (2S,4S)-4-Hydroxy-2,3,4,5-tetrahydrodipicolinate => 2,3,4,5-Tetrahydrodipicolinate. 2,3,4,5-Tetrahydrodipicolinate + NAD+ + H2O <=> (2S,4S)-4-Hydroxy-2,3,4,5-tetrahydrodipicolinate + NADH + H+ (R04198, EC 1.17.1.8). Catalysed by 4-hydroxy-tetrahydrodipicolinate reductase: dapB (MAO6_29390).
* (2S,4S)-4-Hydroxy-2,3,4,5-tetrahydrodipicolinate => 2,3,4,5-Tetrahydrodipicolinate. 2,3,4,5-Tetrahydrodipicolinate + NADP+ + H2O <=> (2S,4S)-4-Hydroxy-2,3,4,5-tetrahydrodipicolinate + NADPH + H+ (R04199, EC 1.17.1.8). Catalysed by 4-hydroxy-tetrahydrodipicolinate reductase: dapB.
* LL-2,6-Diaminoheptanedioate <=> meso-2,6-Diaminoheptanedioate (R02735, EC 5.1.1.7). Catalysed by diaminopimelate epimerase: dapF (MAO6_02640).
* 2,3,4,5-Tetrahydrodipicolinate => N-Succinyl-2-L-amino-6-oxoheptanedioate. Succinyl-CoA + 2,3,4,5-Tetrahydrodipicolinate + H2O <=> CoA + N-Succinyl-2-L-amino-6-oxoheptanedioate (R04365, EC 2.3.1.117). Catalysed by 2,3,4,5-tetrahydropyridine-2,6-dicarboxylate N-succinyltransferase: dapD (MAO6_10060).
* L-Homoserine <=> L-Aspartate 4-semialdehyde. L-Homoserine + NAD+ <=> L-Aspartate 4-semialdehyde + NADH + H+ (R01773, EC 1.1.1.3). Catalysed by bifunctional aspartokinase / homoserine dehydrogenase 1: thrA.
* L-Homoserine <=> L-Aspartate 4-semialdehyde. L-Homoserine + NADP+ <=> L-Aspartate 4-semialdehyde + NADPH + H+ (R01775, EC 1.1.1.3). Catalysed by bifunctional aspartokinase / homoserine dehydrogenase 1: thrA.

The pathway described above: Lysine biosynthesis - Vibrio sabulosilitoris MAO6
KEGG pathway vsb00300
Class: Metabolism > Amino acid metabolism
